Flavobacterium_frigidarium_S12_bc09_testmultiplegenomes (TheMEMOLab/SalmonMicrobialGenomeAtlas_SMGA): Streptomycin biosynthesis
Organism: Flavobacterium frigidarium
4 reactions and 7 genes.
The model file names no subsystems; reactions are grouped by the subsystem or pathway that their identifiers have in BiGG, VMH, KEGG or MetaCyc, so a group may be only a fragment of its pathway.

- D-Glucose 1-phosphate + DTTP => Diphosphate + DTDPglucose in the cytosol. dTTP alpha D glucose 1 phosphate thymidylyltransferase (EC 2.7.7.24), encoded by Flavobacterium_frigidarium_S12_bc09__testmultiplegenomes.RAST.CDS.1811 or Flavobacterium_frigidarium_S12_bc09__testmultiplegenomes.RAST.CDS.3308 or Flavobacterium_frigidarium_S12_bc09__testmultiplegenomes.RAST.CDS.2645.
- DTDPglucose => H2O + DTDP-4-dehydro-6-deoxy-D-glucose in the cytosol. dTDPglucose 4 6 hydro lyase (EC 4.2.1.46), encoded by Flavobacterium_frigidarium_S12_bc09__testmultiplegenomes.RAST.CDS.2646.
- DTDP-4-dehydro-6-deoxy-D-glucose <=> DTDP-4-dehydro-6-deoxy-L-mannose in the cytosol. dTDP 4 dehydro 6 deoxy D glucose 3 5 epimerase (EC 5.1.3.13), encoded by Flavobacterium_frigidarium_S12_bc09__testmultiplegenomes.RAST.CDS.2649.
- NADP+ + DTDP-L-rhamnose <=> H+ + NADPH + DTDP-4-dehydro-6-deoxy-L-mannose in the cytosol. dTDP 6 deoxy L mannose NADP plus 4 oxidoreductase (EC 1.1.1.133), encoded by Flavobacterium_frigidarium_S12_bc09__testmultiplegenomes.RAST.CDS.2648 or Flavobacterium_frigidarium_S12_bc09__testmultiplegenomes.RAST.CDS.2647.

Genes: Flavobacterium_frigidarium_S12_bc09__testmultiplegenomes.RAST.CDS.1811, Flavobacterium_frigidarium_S12_bc09__testmultiplegenomes.RAST.CDS.3308, Flavobacterium_frigidarium_S12_bc09__testmultiplegenomes.RAST.CDS.2645, Flavobacterium_frigidarium_S12_bc09__testmultiplegenomes.RAST.CDS.2646, Flavobacterium_frigidarium_S12_bc09__testmultiplegenomes.RAST.CDS.2649, Flavobacterium_frigidarium_S12_bc09__testmultiplegenomes.RAST.CDS.2648, Flavobacterium_frigidarium_S12_bc09__testmultiplegenomes.RAST.CDS.2647